Tryptophan metabolism in Collinsella aerofaciens ERR1022300
Subsystem of AGORA2 Collinsella aerofaciens ERR1022300, a genome-scale metabolic model of Collinsella aerofaciens ERR1022300, version 2.01. It holds 5 reactions.

- chorismate + L-glutamine → anthranilate + L-glutamate + proton + Pyruvate in the cytosol. anthranilate synthase (EC 4.1.3.27), no gene assigned. MetaNetX MNXR32743.
- anthranilate + 5-Phospho-alpha-D-ribose 1-diphosphate → Diphosphate + N-(5-Phospho-D-ribosyl)anthranilate in the cytosol. anthranilate phosphoribosyltransferase (EC 2.4.2.18), no gene assigned. MetaNetX MNXR68365.
- N-(5-Phospho-D-ribosyl)anthranilate ⇌ 1-(2-Carboxyphenylamino)-1-deoxy-D-ribulose 5-phosphate in the cytosol. phosphoribosylanthranilate isomerase (EC 5.3.1.24), no gene assigned. MetaNetX MNXR4422.
- 1-(2-Carboxyphenylamino)-1-deoxy-D-ribulose 5-phosphate + proton → C-(3-Indolyl)-glycerol 3-phosphate + Carbon dioxide + Water in the cytosol. indole-3-glycerol-phosphate synthase (EC 4.1.1.48), no gene assigned. MetaNetX MNXR3091.
- C-(3-Indolyl)-glycerol 3-phosphate + L-serine → Glyceraldehyde 3-phosphate + Water + L-tryptophan in the cytosol. tryptophan synthase (indoleglycerol phosphate) (EC 4.2.1.20), no gene assigned. MetaNetX MNXR7565.